Pathway: Sesquiterpenoid and triterpenoid biosynthesis - Bacillus freudenreichii
KEGG pathway bfd00909
Organism: Bacillus freudenreichii (Prokaryotes > Bacteria > Bacilli > Bacillus)
Projected from a reference pathway through KEGG orthologs, so not all of it need apply to this organism.
Class: Metabolism > Metabolism of terpenoids and polyketides

Sesquiterpenoids (C15 terpenoids) are a group of terpenoids consisting of three isoprene units. They are derive from farnesyl diphosphate (FPP) and can be cyclized to produce various skeletal structures. Sesquiterpenoid biosynthesis begins with the loss of diphosphate from FPP under the action of sesquiterpene synthesis enzymes, generating an allylic cation that is highly susceptible to intramolecular attacks. Cyclization of the farnesyl cation may take place onto either of the remaining double bonds with the result that 6-, 10-, or 11-membered rings may be formed. Many sesquiterpenoids have been isolated from plants, fungi, marine organisms, and Streptomyces species. This map shows a few examples of acyclic and cyclic sesquiterpenoids.

## Reactions
  trans,trans-Farnesyl diphosphate => Presqualene diphosphate. 2 trans,trans-Farnesyl diphosphate <=> Diphosphate + Presqualene diphosphate (R00702, EC 2.5.1.21). Catalysed by farnesyl-diphosphate farnesyltransferase: NCTC4823_04052.
  Presqualene diphosphate => Squalene. Presqualene diphosphate + NADPH + H+ <=> Diphosphate + Squalene + NADP+ (R02872, EC 2.5.1.21). Catalysed by farnesyl-diphosphate farnesyltransferase: NCTC4823_04052.
